Organism: Mus musculus
Category: Metabolite Pathway / Disease

## Reactions
1. Adenosine triphosphate + Guanosine diphosphate <=> Adenosine diphosphate + Guanosine triphosphate; catalysed by Thioredoxin domain-containing protein 3 (Nme8); EC 2.7.4.6; in Cytoplasm
2. Guanosine triphosphate + Water => Guanosine diphosphate + Phosphate; EC 3.6.1.5; in Cell Membrane
3. Adenosine monophosphate + Adenosine triphosphate => 2 Adenosine diphosphate; in Cytoplasm
4. Water + Guanosine diphosphate => Phosphate + Guanosine monophosphate; in Endoplasmic Reticulum Membrane
5. Guanosine monophosphate + Adenosine triphosphate <=> Adenosine diphosphate + Guanosine diphosphate; EC 2.7.4.8; in Cytoplasm
6. Guanosine monophosphate + Pyrophosphate <=> Phosphoribosyl pyrophosphate + Guanine; catalysed by Hypoxanthine-guanine phosphoribosyltransferase, Adenine phosphoribosyltransferase; EC 2.4.2.7; in Cytoplasm
7. Water + Guanine => Ammonia + Xanthine; catalysed by Guanine deaminase; EC 3.5.4.3; in Cytoplasm
8. Xanthine + Water + NAD => NADH + Uric acid; catalysed by Xanthine dehydrogenase/oxidase (Xdh); in Peroxisome
9. Guanosine monophosphate + Water => Guanosine + Phosphoric acid; catalysed by Cytosolic purine 5'-nucleotidase; EC 3.1.3.5; in Cytoplasm
10. Guanosine + Phosphate <=> Ribose 1-phosphate + Guanine; catalysed by Purine nucleoside phosphorylase; EC 2.4.2.1; in Cytoplasm
11. Water + Diguanosine tetraphosphate => Guanosine monophosphate + Guanosine triphosphate; EC 3.6.1.17; in Cytoplasm
12. Adenosine triphosphate => cAMP + Pyrophosphate; in Cytoplasm
13. Water + cAMP => Adenosine monophosphate; catalysed by cAMP-specific 3',5'-cyclic phosphodiesterase 4D (Pde4d); EC 3.1.4.53; in Cytoplasm
14. Water + Adenosine => Inosine + Ammonia; EC 3.5.4.4; in Cytoplasm
15. Inosine + Phosphate <=> Ribose 1-phosphate + Hypoxanthine; catalysed by Purine nucleoside phosphorylase; EC 2.4.2.1; in Cytoplasm
16. Hypoxanthine + Oxygen + Water => Xanthine + Hydrogen peroxide; catalysed by Xanthine dehydrogenase/oxidase (Xdh); in Peroxisome
17. Adenosine + Phosphate <=> Ribose 1-phosphate + Adenine; catalysed by Purine nucleoside phosphorylase; EC 2.4.2.1; in Cytoplasm
18. Adenosine monophosphate + Water <=> Inosinic acid + Ammonia; catalysed by AMP deaminase 1; EC 3.5.4.6; in Cytoplasm
19. L-Aspartic acid + Inosinic acid + Guanosine triphosphate <=> Adenylsuccinic acid + Phosphate + Guanosine diphosphate; catalysed by Adenylosuccinate synthetase isozyme 2 (Adss1); EC 6.3.4.4; in Cytoplasm
20. Adenylsuccinic acid <=> Fumaric acid + Adenosine monophosphate; catalysed by Adenylosuccinate lyase (Adsl); EC 4.3.2.2; in Cytoplasm
21. Inosinic acid + Water <=> Phosphoribosyl formamidocarboxamide; catalysed by Bifunctional purine biosynthesis protein PURH (Atic); in Cytoplasm
22. Inosinic acid + Ammonia + NADP <=> Guanosine monophosphate + NADPH; catalysed by GMP reductase 1; EC 1.7.1.7; in Cytoplasm
23. Inosinic acid + Water + NAD => NADH + Xanthylic acid; catalysed by Inosine-5'-monophosphate dehydrogenase 1; EC 1.1.1.205; in Cytoplasm
24. Water + Xanthylic acid => Xanthosine + Phosphate; catalysed by Cytosolic purine 5'-nucleotidase; EC 3.1.3.5; in Cytoplasm
25. Xanthosine + Phosphate <=> Ribose 1-phosphate + Xanthine; catalysed by Purine nucleoside phosphorylase; EC 2.4.2.1; in Cytoplasm
26. Adenosine triphosphate + Ammonia + Xanthylic acid => Adenosine monophosphate + Guanosine monophosphate + Pyrophosphate; catalysed by GMP synthase [glutamine-hydrolyzing] (Gmps); EC 6.3.5.2; in Cytoplasm
27. Xanthylic acid + Pyrophosphate <=> Phosphoribosyl pyrophosphate + Xanthine; catalysed by Hypoxanthine-guanine phosphoribosyltransferase; EC 2.4.2.8; in Cytoplasm
28. Inosinic acid + Water => Inosine + Phosphate; catalysed by Cytosolic purine 5'-nucleotidase; EC 3.1.3.5; in Cytoplasm
29. Inosinic acid + Pyrophosphate <=> Hypoxanthine + Phosphoribosyl pyrophosphate; catalysed by Hypoxanthine-guanine phosphoribosyltransferase; EC 2.4.2.8; in Cytoplasm
30. Adenosine monophosphate + Pyrophosphate <=> Phosphoribosyl pyrophosphate + Adenine; catalysed by Adenine phosphoribosyltransferase; EC 2.4.2.7; in Cytoplasm
31. Water + Adenosine diphosphate <=> Adenosine monophosphate + Phosphoric acid; in Endoplasmic Reticulum Membrane
32. Adenosine triphosphate + Water => Adenosine diphosphate + Phosphoric acid; catalysed by Peroxisome assembly factor 2 (Pex6); EC 3.6.1.3; in Peroxisome
33. Deoxyadenosine monophosphate + Water <=> Deoxyadenosine + Phosphoric acid; catalysed by Cytosolic purine 5'-nucleotidase; EC 3.1.3.5; in Cytoplasm
34. Deoxyadenosine + Phosphate <=> Deoxyribose 1-phosphate + Adenine; catalysed by Purine nucleoside phosphorylase; EC 2.4.2.1; in Cytoplasm
35. Deoxyadenosine + Water <=> Deoxyinosine + Ammonia; EC 3.5.4.4; in Cytoplasm
36. Deoxyinosine + Phosphate <=> Deoxyribose 1-phosphate + Hypoxanthine; catalysed by Purine nucleoside phosphorylase; EC 2.4.2.1; in Cytoplasm
37. Deoxyadenosine monophosphate + Adenosine triphosphate <=> Adenosine diphosphate + dADP; in Cytoplasm
38. dADP + Thioredoxin, mitochondrial (Txn2) + Water <=> Adenosine diphosphate + Thioredoxin, mitochondrial (Txn2); catalysed by Ribonucleoside-diphosphate reductase 1 (Rrm2b, Rrm1); EC 1.17.4.1; in Cytosol
39. dADP + Phosphate => Deoxyadenosine triphosphate + Water; in Endoplasmic Reticulum
40. Adenosine triphosphate + dADP <=> Deoxyadenosine triphosphate + Adenosine diphosphate; catalysed by Thioredoxin domain-containing protein 3 (Nme8); EC 2.7.4.6; in Cytoplasm
41. Guanosine triphosphate => Guanosine 2',3'-cyclic phosphate + Pyrophosphate; catalysed by Guanylate cyclase; EC 4.6.1.2; in Cytoplasm
42. Water + Guanosine 2',3'-cyclic phosphate => Guanosine monophosphate; catalysed by cAMP and cAMP-inhibited cGMP 3',5'-cyclic phosphodiesterase 10A (Pde6a); in Cytoplasm
43. Glycine + 5-Phosphoribosylamine + Adenosine triphosphate => Adenosine diphosphate + Phosphate + Glycineamideribotide; catalysed by Trifunctional purine biosynthetic protein adenosine-3 (Gart); in Cytoplasm
44. 10-Formyltetrahydrofolate + Glycineamideribotide => 5'-Phosphoribosyl-N-formylglycinamide + Tetrahydrofolic acid; catalysed by Trifunctional purine biosynthetic protein adenosine-3 (Gart); in Cytoplasm
45. Adenosine diphosphate ribose + Water => Adenosine monophosphate + D-Ribose 5-phosphate; catalysed by ADP-sugar pyrophosphatase; in Cytoplasm
46. Adenosine triphosphate + D-Ribose 5-phosphate <=> Adenosine monophosphate + Phosphoribosyl pyrophosphate; catalysed by Ribose-phosphate pyrophosphokinase 3 (Prpsap1); EC 2.7.6.1; in Cytoplasm
47. L-Aspartic acid + 5-amino-1-(5-phospho-D-ribosyl)imidazole-4-carboxylate + Adenosine triphosphate <=> SAICAR + Adenosine diphosphate + Phosphoric acid; catalysed by Multifunctional protein ADE2 (Paics); in Cytoplasm
48. SAICAR <=> Fumaric acid + AICAR; catalysed by Adenylosuccinate lyase (Adsl); EC 4.3.2.2; in Cytoplasm
49. AICAR + Pyrophosphate <=> 5-Aminoimidazole-4-carboxamide + Phosphoribosyl pyrophosphate; catalysed by Adenine phosphoribosyltransferase; EC 2.4.2.7; in Cytoplasm
50. AICAR + 10-Formyltetrahydrofolate <=> Tetrahydrofolic acid + Phosphoribosyl formamidocarboxamide; catalysed by Bifunctional purine biosynthesis protein PURH (Atic); in Cytoplasm
51. 5-amino-1-(5-phospho-D-ribosyl)imidazole-4-carboxylate <=> 5-Aminoimidazole ribonucleotide + Carbon dioxide; catalysed by Multifunctional protein ADE2 (Paics); in Cytoplasm
52. Water + Guanosine triphosphate => Guanosine monophosphate + Pyrophosphate; catalysed by Inosine triphosphate pyrophosphatase; EC 3.6.1.19; in Cytoplasm
53. Water + Adenosine triphosphate + 5'-Phosphoribosyl-N-formylglycinamide + L-Glutamine => L-Glutamic acid + Adenosine diphosphate + Phosphoric acid + Phosphoribosylformylglycineamidine; catalysed by Phosphoribosylformylglycinamidine synthase (Pfas); EC 6.3.5.3; in Cytoplasm
54. Adenosine triphosphate + Phosphoribosylformylglycineamidine => Phosphate + Adenosine diphosphate + 5-Aminoimidazole ribonucleotide; catalysed by Trifunctional purine biosynthetic protein adenosine-3 (Gart); in Cytosol
55. 5-Phosphoribosylamine + L-Glutamic acid + Pyrophosphate <=> Water + Phosphoribosyl pyrophosphate + L-Glutamine; catalysed by Amidophosphoribosyltransferase (Ppat); EC 2.4.2.14; in Cytoplasm
56. dGDP + Thioredoxin, mitochondrial (Txn2) + Water <=> Guanosine diphosphate + Thioredoxin, mitochondrial (Txn2); catalysed by Ribonucleoside-diphosphate reductase 1 (Rrm2b, Rrm1); EC 1.17.4.1; in Cytosol
57. Adenosine triphosphate + dGDP => dGTP + Adenosine diphosphate; catalysed by Thioredoxin domain-containing protein 3 (Nme8); EC 2.7.4.6; in Cytoplasm
58. Adenosine triphosphate + Deoxyguanosine <=> Adenosine diphosphate + 2'-Deoxyguanosine 5'-monophosphate; catalysed by Deoxyguanosine kinase; EC 2.7.1.113; in Mitochondrion
59. 2'-Deoxyguanosine 5'-monophosphate + Adenosine triphosphate <=> Adenosine diphosphate + dGDP; EC 2.7.4.8; in Cytoplasm
60. 2'-Deoxyguanosine 5'-monophosphate + Water <=> Deoxyguanosine + Phosphate; catalysed by Cytosolic purine 5'-nucleotidase; EC 3.1.3.5; in Cytoplasm
61. Deoxyguanosine + Phosphate <=> Deoxyribose 1-phosphate + Guanine; catalysed by Purine nucleoside phosphorylase; EC 2.4.2.1; in Cytoplasm
62. Water + Inosine triphosphate => Inosinic acid + Pyrophosphate; catalysed by Inosine triphosphate pyrophosphatase; EC 3.6.1.19; in Cytoplasm
63. IDP + Adenosine triphosphate <=> Inosine triphosphate + Adenosine diphosphate; catalysed by Thioredoxin domain-containing protein 3 (Nme8); EC 2.7.4.6; in Cytoplasm
64. Water + Inosine triphosphate => IDP + Phosphate; EC 3.6.1.5; in Cytoplasm
65. IDP + Water => Inosinic acid + Phosphate; EC 3.6.1.5; in Cytoplasm

## Linked pathways
Pentose Phosphate Pathway (SMP0000031) via Phosphoribosyl pyrophosphate

## Proteins
Trifunctional purine biosynthetic protein adenosine-3 (Gart, Q64737); Rod cGMP-specific 3',5'-cyclic phosphodiesterase subunit alpha (Pde6a, P27664); Thioredoxin, mitochondrial (Txn2, P97493); Adenylosuccinate synthetase isozyme 1 (Adss1, P28650); Peroxisome assembly factor 2 (Pex6, Q99LC9); Adenylosuccinate lyase (Adsl, P54822); Bifunctional purine biosynthesis protein PURH (Atic, Q9CWJ9); Phosphoribosylformylglycinamidine synthase (Pfas, Q5SUR0); Multifunctional protein ADE2 (Paics, Q9DCL9); Ribonucleoside-diphosphate reductase subunit M2 B (Rrm2b, Q6PEE3); Ribonucleoside-diphosphate reductase large subunit (Rrm1, P07742); Phosphoribosyl pyrophosphate synthase-associated protein 1 (Prpsap1, Q9D0M1); Thioredoxin domain-containing protein 3 (Nme8, Q715T0); Amidophosphoribosyltransferase (Ppat, Q8CIH9); GMP synthase [glutamine-hydrolyzing] (Gmps, Q3THK7); cAMP-specific 3',5'-cyclic phosphodiesterase 4D (Pde4d, Q01063); Xanthine dehydrogenase/oxidase (Xdh, Q00519)

## Metabolites
10-Formyltetrahydrofolate; 2'-Deoxyguanosine 5'-monophosphate; 5'-Phosphoribosyl-N-formylglycinamide; 5-Aminoimidazole ribonucleotide; 5-Aminoimidazole-4-carboxamide; 5-Phosphoribosylamine; 5-amino-1-(5-phospho-D-ribosyl)imidazole-4-carboxylate; AICAR; Adenine; Adenosine; Adenosine diphosphate; Adenosine diphosphate ribose; Adenosine monophosphate; Adenosine triphosphate; Adenylsuccinic acid; Ammonia; Carbon dioxide; D-Ribose 5-phosphate; Deoxyadenosine; Deoxyadenosine monophosphate; Deoxyadenosine triphosphate; Deoxyguanosine; Deoxyinosine; Deoxyribose 1-phosphate; Diguanosine tetraphosphate; Fumaric acid; Glycine; Glycineamideribotide; Guanine; Guanosine; Guanosine 2',3'-cyclic phosphate; Guanosine diphosphate; Guanosine monophosphate; Guanosine triphosphate; Hydrogen peroxide; Hypoxanthine; IDP; Inosine; Inosine triphosphate; Inosinic acid; L-Aspartic acid; L-Glutamic acid; L-Glutamine; NAD; NADH; NADP; NADPH; Oxygen; Phosphate; Phosphoribosyl formamidocarboxamide; Phosphoribosyl pyrophosphate; Phosphoribosylformylglycineamidine; Phosphoric acid; Pyrophosphate; Ribose 1-phosphate; SAICAR; Tetrahydrofolic acid; Uric acid; Water; Xanthine; Xanthosine; Xanthylic acid; cAMP; dADP; dGDP; dGTP

## Summary
Adenosine deaminiase deficiency (immunodeficiency) is an autosomal recessive disease caused by a muation in the ADA gene which codes for adenosine deaminase. A deficiency in this enzyme results in immunodeficiency and a decreased concentration of lymphocytes in blood. Symptoms include diarrhea, severe or recurrent infections, vomiting and early onset in children, infants and newborns. Treatment includes bone-marrow transplants and enzyme replacement therapy.

## References
PMID 29690908, PMID 24439080, PMID 16141072, PMID 15489334, PMID 21183079, PMID 10453732, PMID 9457681, PMID 10369669, PMID 10506756, PMID 15122917

Pathway: Adenosine Deaminase Deficiency (SMP0120448, PW121699)